Biosynthesis of unsaturated fatty acids - Venatoribacter cucullus
KEGG pathway vcw01040
Organism: Venatoribacter cucullus (Prokaryotes > Bacteria > other Gammaproteobacteria > Venatoribacter)
Genes are placed on KEGG's reference pathway by orthology. The organism may not use every step.
Class: Metabolism > Lipid metabolism

Reactions:
* Palmitoyl-CoA => Hexadecanoic acid. Palmitoyl-CoA + H2O <=> CoA + Hexadecanoic acid (R01274, EC 3.1.2.2, 3.1.2.20, 3.1.2.-). Catalysed by acyl-CoA thioesterase I: GJQ55_01480; acyl-CoA thioesterase II: GJQ55_05440; acyl-CoA thioesterase: GJQ55_00485.
* Stearoyl-CoA => Oleoyl-CoA. Stearoyl-CoA + 2 Ferrocytochrome b5 + Oxygen + 2 H+ <=> Oleoyl-CoA + 2 Ferricytochrome b5 + 2 H2O (R02222, EC 1.14.19.1). Catalysed by stearoyl-CoA desaturase (Delta-9 desaturase): GJQ55_02910, GJQ55_08260.
* Links Stearoyl-CoA and Oleoyl-CoA. Stearoyl-CoA + NADPH + H+ + Oxygen <=> Oleoyl-CoA + NADP+ + 2 H2O (R12048, EC 1.14.19.-). Catalysed by NADPH-dependent stearoyl-CoA 9-desaturase: GJQ55_09190; stearoyl-CoA 9-desaturase NADPH oxidoreductase: GJQ55_09195.
* Palmitoyl-CoA => Palmitoleoyl-CoA. Palmitoyl-CoA + 2 Ferrocytochrome b5 + Oxygen + 2 H+ <=> Palmitoleoyl-CoA + 2 Ferricytochrome b5 + 2 H2O (R12173, EC 1.14.19.1). Catalysed by stearoyl-CoA desaturase (Delta-9 desaturase): GJQ55_02910, GJQ55_08260.
